Organism: Zoysia japonica ssp. nagirizaki
Source: MapMan bin assignment (PLAZA 5.0)

Genes assigned to this bin (2):
- Zjn_sc00017.1.g03860.1.sm.mkhc
- Zjn_sc00020.1.g01580.1.sm.mkhc

MapMan bin: Redox homeostasis > thiol-based redox regulation > peroxiredoxin activities > typical 2-Cys peroxiredoxin (2-CysPrx)
Identifier: 10.4.2.1
Parent bin: Redox homeostasis > thiol-based redox regulation > peroxiredoxin activities
